Organism: Physcomitrium patens
Source: MapMan bin assignment (MapMan store resource 542)

Genes assigned to this bin (3):
- pp3c25_4180v3.1
- pp3c3_15280v3.1
- pp3c6_7200v3.1

MapMan bin: Phytohormone action > signalling peptides > CRP (cysteine-rich-peptide) category > RALF/RALFL-peptide activity > RALF/RALFL-precursor polypeptide
Identifier: 11.10.2.4.1
Parent bin: Phytohormone action > signalling peptides > CRP (cysteine-rich-peptide) category > RALF/RALFL-peptide activity
